Oxidative phosphorylation in Micromonospora coriariae

Class: Energy metabolism. Proteins placed by automatic annotation (unreviewed entries).

Member: cytochrome-c oxidase (EC 7.1.1.9). Genes: GA0070607_1434 (A0A1C4V100), GA0070607_5118 (A0A1C4XDX3), GA0070607_6037 (A0A1C4Y0G7)
  4 Fe(II)-[cytochrome c] + O2 + 8 H(+)(in) = 4 Fe(III)-[cytochrome c] + 2 H2O + 4 H(+)(out) [RHEA:11436]
